Organism: Amycolatopsis pretoriensis. Proteins placed by automatic annotation (unreviewed entries).

Sub-pathway: heme O from protoheme
Step 1 of 1: heme o synthase (EC 2.5.1.141). Genes: ctaB (SAMN05421837_107741, A0A1H5R9Q0)
  heme b + (2E,6E)-farnesyl diphosphate + H2O = Fe(II)-heme o + diphosphate [RHEA:28070]

Pathway: heme O biosynthesis (porphyrin-containing compound metabolism) in Amycolatopsis pretoriensis.
